Valine, leucine and isoleucine biosynthesis - Rickettsia canadensis CA410
KEGG pathway rcc00290
Organism: Rickettsia canadensis CA410 (Prokaryotes > Bacteria > Alphaproteobacteria > Rickettsia)
Projected from a reference pathway through KEGG orthologs, so not all of it need apply to this organism.
Class: Metabolism > Amino acid metabolism

[Reactions]
* 3-Methyl-2-oxobutanoic acid => L-Valine. L-Valine + 2-Oxoglutarate <=> 3-Methyl-2-oxobutanoic acid + L-Glutamate (R01214, EC 2.6.1.42). Catalysed by branched-chain amino acid aminotransferase: RCA_02910.
* (S)-3-Methyl-2-oxopentanoic acid => L-Isoleucine. L-Isoleucine + 2-Oxoglutarate <=> (S)-3-Methyl-2-oxopentanoic acid + L-Glutamate (R02199, EC 2.6.1.42). Catalysed by branched-chain amino acid aminotransferase: RCA_02910.
* L-Leucine <=> 4-Methyl-2-oxopentanoate. L-Leucine + 2-Oxoglutarate <=> 4-Methyl-2-oxopentanoate + L-Glutamate (R01090, EC 2.6.1.42). Catalysed by branched-chain amino acid aminotransferase: RCA_02910.
